Glycerol degradation via glycerol kinase pathway in Actinopolyspora mortivallis

Class: Polyol metabolism. Proteins placed by automatic annotation (unreviewed entries).

Sub-pathway: sn-glycerol 3-phosphate from glycerol
Step 1 of 1: glycerol kinase (EC 2.7.1.30). Genes: glpK (CEP50_15530, A0A2T0GTN8)
  glycerol + ATP = sn-glycerol 3-phosphate + ADP + H(+) [RHEA:21644]
